Organism: Fragaria vesca
Source: MapMan bin assignment (PLAZA 5.0)

Genes assigned to this bin (1):
- FvH4_3g31760

MapMan bin: Protein modification > phosphorylation > TKL protein kinase superfamily > RLCK-VIII receptor-like protein kinase families > receptor-like protein kinase (RLCK-VIII-sis)
Identifier: 18.4.1.38.2
Parent bin: Protein modification > phosphorylation > TKL protein kinase superfamily > RLCK-VIII receptor-like protein kinase families
